Carbohydrate-active enzymes of one genome, by CAZy family (locus or protein name [GenBank protein]).
Glycoside Hydrolases (GH) in 32 proteins; GlycosylTransferases (GT) in 14 proteins; Carbohydrate Esterases (CE) in 1 proteins; Carbohydrate-Binding Modules (CBM) in 9 proteins

GH1 (1): FUT80_03210 [QEK05824.1]
GH2 (2): FUT80_12575 [QEK07470.1]; FUT80_11745 (UidA) [QEK07324.1]
GH3 (3): FUT80_11755 [QEK07326.1]; FUT80_06590 [QEK06407.1]; FUT80_09535 [QEK06925.1]
GH4 (2): FUT80_12380 [QEK07438.1]; FUT80_12205 [QEK07405.1]
GH13 (1): FUT80_04350 [QEK06013.1]
GH18 (1): FUT80_13435 [QEK07628.1]
GH20 (2): FUT80_05985 [QEK06302.1]; FUT80_06725 [QEK06431.1]
GH23 (2): FUT80_06750 [QEK06436.1]; FUT80_02140 [QEK05633.1]
GH23+CBM50+CBM50 (1): FUT80_04900 [QEK06106.1]
GH29 (2): FUT80_13430 [QEK07627.1]; FUT80_07315 [QEK06541.1]
GH33 (1): FUT80_09325 [QEK06889.1]
GH35 (1): FUT80_10960 [QEK07183.1]
GH38 (1): FUT80_10460 [QEK07100.1]
GH57 (2): FUT80_13380 [QEK07617.1]; FUT80_01875 [QEK05589.1]
GH63 (1): FUT80_04735 [QEK06077.1]
GH77 (2): FUT80_02955 (MalQ) [QEK05779.1]; FUT80_05670 [QEK06246.1]
GH95 (1): FUT80_04935 [QEK06111.1]
GH123 (1): FUT80_10020 [QEK07016.1]
GH130 (1): FUT80_07180 [QEK06514.1]
GH170 (1): FUT80_00680 [QEK05388.1]
GH171 (1): FUT80_07055 [QEK06492.1]
GHnc (1): FUT80_03180 [QEK07828.1]
GT4 (3): FUT80_05905 [QEK07852.1]; FUT80_02380 [QEK05680.1]; FUT80_05920 [QEK06292.1]
GT5 (2): FUT80_09160 (GlgA) [QEK06865.1]; FUT80_00730 [QEK05398.1]
GT26 (1): FUT80_11515 [QEK07282.1]
GT28 (2): FUT80_06470 (MurG) [QEK06387.1]; FUT80_02400 [QEK05684.1]
GT35 (1): FUT80_12605 [QEK07475.1]
GT51 (2): FUT80_04870 (PbpC) [QEK06101.1]; FUT80_03075 [QEK05801.1]
GT56 (1): FUT80_05885 [QEK06286.1]
GT119 (2): FUT80_02260 (FtsW) [QEK05656.1]; FUT80_00945 (RodA) [QEK05439.1]
CE9 (1): FUT80_02605 (NagA) [QEK05718.1]
CBM48+GH13 (1): FUT80_11870 (GlgX) [QEK07348.1]
CBM50 (3): FUT80_12920 [QEK07533.1]; FUT80_06755 [QEK06437.1]; FUT80_03065 [QEK05799.1]
CBM50+CBM50 (3): FUT80_13880 [QEK07950.1]; FUT80_04820 [QEK06091.1]; FUT80_04780 [QEK06085.1]
CBMnc (1): FUT80_08925 [QEK06824.1]

Together, these records describe Treponema phagedenis S8.5.